Organism: Citrus clementina
Source: MapMan bin assignment (PLAZA 5.0)

Genes assigned to this bin (2):
- LOC18049462 (dehydration-responsive element-binding protein 1B)
- LOC18033409 (dehydration-responsive element-binding protein 1D)

MapMan bin: External stimuli response > temperature > cold response > ICE-CBF cold acclimation transcriptional cascade > transcription factor (CBF/DREB1)
Identifier: 26.4.3.4.2
Parent bin: External stimuli response > temperature > cold response > ICE-CBF cold acclimation transcriptional cascade
